Organism: Sinorhizobium alkalisoli. Proteins placed by automatic annotation (unreviewed entries).

Other members. Genes: A8M32_04195 (A0A1E3VGB5)

Pathway: nitrate reduction (assimilation) (nitrogen metabolism) in Sinorhizobium alkalisoli.
